Target: Erh
Organism: Rattus norvegicus (translated from human by orthology)
Identifier: A0A8I6GLN9

Regulation collected from pathway and interaction resources:
1. Csnk2a1 (Casein kinase II subunit alpha) acts on Erh [HPRD, PhosphoPoint, PhosphoSite, iPTMnet; PMID 9074495]
2. Csnk2a2 acts on Erh [HPRD, PhosphoPoint, PhosphoSite, iPTMnet; PMID 9074495]
3. Esr1 regulates transcription of Erh [HTRIdb; PMID 18414489]
4. Binding partners, no direction known: A6HGE1 [HPRD, SPIKE; PMID 16169070]; Chtop [HINT, HuRI, IntAct; PMID 33961781, 25416956, 30021884]; Chtopl1 [HINT, HuRI, IntAct; PMID 33961781, 25416956, 30021884]; Cops6 [HPRD, SPIKE; PMID 16169070]; Ctdp1 [HPRD, SPIKE; PMID 15670829]; Hspa8 [HPRD, SPIKE; PMID 16169070]; Igsf21 [HPRD, SPIKE; PMID 16169070, 17145710]; Setdb1 [HPRD, SPIKE; PMID 16169070]; Sh3gl2 [HPRD, SPIKE; PMID 16169070, 16713569]; Tasor2 [HINT, HuRI, IntAct; PMID 33961781, 21516116, 32296183]; Tle1 [HPRD, SPIKE; PMID 16169070]; Tp53 [HPRD, SPIKE; PMID 16169070, 16713569]; Unc119 [HPRD, SPIKE; PMID 16169070]